Organism: Gordonia oryzae. Proteins placed by automatic annotation (unreviewed entries).

Sub-pathway: 2-oxobutanoate from L-threonine
Step 1 of 1: threonine ammonia-lyase (EC 4.3.1.19). Genes: ilvA (EF294_08250, A0A3N4GXY6)
  L-threonine = 2-oxobutanoate + NH4(+) [RHEA:22108]

Sub-pathway: L-isoleucine from 2-oxobutanoate
Step 1 of 4: acetolactate synthase (EC 2.2.1.6). Genes: EF294_18660 (A0A3N4G2V0), ilvN (EF294_09525, A0A3N4GHB4), EF294_09530 (A0A3N4HA06)
  2 pyruvate + H(+) = (2S)-2-acetolactate + CO2 [RHEA:25249]
Step 2 of 4: ketol-acid reductoisomerase (NADP(+)) (EC 1.1.1.86); ketol-acid reductoisomerase [NAD(P)(+)] (EC 1.1.1.383). Genes: ilvC (EF294_09520, A0A3N4GHI3)
  (2R)-2,3-dihydroxy-3-methylbutanoate + NADP(+) = (2S)-2-acetolactate + NADPH + H(+) [RHEA:22068]
  (2R,3R)-2,3-dihydroxy-3-methylpentanoate + NADP(+) = (S)-2-ethyl-2-hydroxy-3-oxobutanoate + NADPH + H(+) [RHEA:13493]
Step 3 of 4: dihydroxy-acid dehydratase (EC 4.2.1.9). Genes: ilvD (EF294_09540, A0A3N4GNL8)
  (2R)-2,3-dihydroxy-3-methylbutanoate = 3-methyl-2-oxobutanoate + H2O [RHEA:24809]
  (2R,3R)-2,3-dihydroxy-3-methylpentanoate = (S)-3-methyl-2-oxopentanoate + H2O [RHEA:27694]
Step 4 of 4: branched-chain-amino-acid transaminase (EC 2.6.1.42). Genes: EF294_07865 (A0A3N4GKJ4)
  L-isoleucine + 2-oxoglutarate = (S)-3-methyl-2-oxopentanoate + L-glutamate [RHEA:24801]
  L-valine + 2-oxoglutarate = 3-methyl-2-oxobutanoate + L-glutamate [RHEA:24813]
  L-leucine + 2-oxoglutarate = 4-methyl-2-oxopentanoate + L-glutamate [RHEA:18321]

Pathway: L-isoleucine biosynthesis (amino-acid biosynthesis) in Gordonia oryzae.
